Organism: Rattus norvegicus (translated from human by orthology)
Evidence: text mining, prediction, high-throughput screens or automatic expansion of pathway diagrams; not curated as such by hand

Text-mined or predicted regulation:
- Plk3 (Serine/threonine-protein kinase PLK3) acts on [this gene product] [REACH, RLIMS-P, Sparser; PMID 25267294, 25956864, 28132842]
- Prkdc acts on [this gene product] [NetworKIN; PMID 17570479]
- Nrg1 induces transcription of [this gene product] [ExTRI; PMID 15189998]
- Zbtb17 induces transcription of [this gene product] [ExTRI; PMID 17164289]
- Transcription factors without a cited paper, each regulates transcription of [this gene product]: A0A8I5ZMQ8, A6KC47, E2f4, Egr1, Esr1, Ets1, Foxa1, Gata2, Tfap2c [PAZAR, DoRothEA confidence D]; A6ILF7, Prdm1 [ReMap, DoRothEA confidence D]; Myc [RegNetwork, TRED, DoRothEA confidence D]; Spi1 [HOCOMOCO, JASPAR, PAZAR, DoRothEA confidence C]

Target: Rbbp8
Identifier: A0A8I5ZSG9